A KEGG organism pathway
Organism: Limosilactobacillus pontis (Prokaryotes > Bacteria > Bacilli > Limosilactobacillus)
Projected from a reference pathway through KEGG orthologs, so not all of it need apply to this organism.

[Genes]
- LP475_06765: DNA-directed RNA polymerase subunit beta [K03043; EC 2.7.7.6]
- rpoC (LP475_06760): DNA-directed RNA polymerase subunit beta' [K03046; EC 2.7.7.6]
- LP475_06595: DNA-directed RNA polymerase subunit alpha [K03040; EC 2.7.7.6]
- LP475_05475: DNA-directed RNA polymerase subunit omega [K03060; EC 2.7.7.6]
- LP475_01290: DNA-directed RNA polymerase subunit delta [K03048]

Name of this pathway: RNA polymerase - Limosilactobacillus pontis
KEGG pathway lpon03020
Class: Genetic Information Processing > Transcription
